Organism: Anoxybacter fermentans. Proteins placed by automatic annotation (unreviewed entries).

Member: thymidylate synthase (FAD) (EC 2.1.1.148). Genes: thyX (BBF96_15770, A0A3Q9HSE2)
  dUMP + (6R)-5,10-methylene-5,6,7,8-tetrahydrofolate + NADPH + H(+) = dTMP + (6S)-5,6,7,8-tetrahydrofolate + NADP(+) [RHEA:29043]

Pathway: dTTP biosynthesis (pyrimidine metabolism) in Anoxybacter fermentans.
